Organism: Sus scrofa
Source: Rat Genome Database Pathway Ontology annotations
Evidence codes: ISO sequence orthology

Genes annotated directly (3):
- VEGFA (vascular endothelial growth factor A): ISO PMID:18221855
- FLT4 (fms related receptor tyrosine kinase 4): ISO PMID:15563310
- KDR (kinase insert domain receptor): ISO PMID:18221855

Pathway: altered vascular endothelial growth factor signaling pathway involving the main players
An altered VEGF signaling pathway due to mutation(s) in the main players. They include the various VEGF molecules and VEGF receptors.
Identifier: PW:0000351
Parent terms: is a altered vascular endothelial growth factor signaling pathway
